A KEGG organism pathway
Organism: Collinsella sp. zg1085 (Prokaryotes > Bacteria > Actinomycetota > Collinsella)
Projected from a reference pathway through KEGG orthologs, so not all of it need apply to this organism.

Interactions and regulation (reference wiring, genes placed by orthology)
* KPC83_05765 [luxS] is linked to R-THMF (relation type not given).

Genes
* KPC83_05765: S-ribosylhomocysteine lyase [K07173; EC 4.4.1.21]
* KPC83_02055: 3-deoxy-7-phosphoheptulonate synthase [K01626; EC 2.5.1.54]
* KPC83_02780: ABC transporter substrate-binding protein [K01999]
* KPC83_02785: branched-chain amino acid ABC transporter permease [K01997]
* KPC83_02790: branched-chain amino acid ABC transporter permease [K01998]
* KPC83_02795: ABC transporter ATP-binding protein [K01995]
* KPC83_02800: ABC transporter ATP-binding protein [K01996]
* KPC83_04970: ABC transporter substrate-binding protein [K15580]
* KPC83_04955: ABC transporter ATP-binding protein [K15583]
* KPC83_04960: ABC transporter permease [K02034]
* KPC83_04950: dipeptide ABC transporter ATP-binding protein [K02032]
* KPC83_07150: YidC/Oxa1 family membrane protein insertase [K03217]
* secE (KPC83_01945): preprotein translocase subunit SecE [K03073]
* secG (KPC83_04975): preprotein translocase subunit SecG [K03075]
* secY (KPC83_01625): preprotein translocase subunit SecY [K03076]
* KPC83_06320: preprotein translocase subunit YajC [K03210]
* secA (KPC83_02110): preprotein translocase subunit SecA [K03070; EC 7.4.2.8]
* ftsY (KPC83_04535): signal recognition particle-docking protein FtsY [K03110]
* ffh (KPC83_04530): signal recognition particle protein [K03106; EC 3.6.5.4]

Name of this pathway: Quorum sensing - Collinsella sp. zg1085
KEGG pathway coll02024
Class: Cellular Processes > Cellular community - prokaryotes
